Pathway: Other types of O-glycan biosynthesis - Seriola dumerili (greater amberjack)
KEGG pathway sdu00514
Organism: Seriola dumerili (greater amberjack) (Eukaryotes > Animals > Fishes > other Teleostei)
Derived from the reference map by orthology, which does not show that the pathway is active here.
Class: Metabolism > Glycan biosynthesis and metabolism

O-linked glycosylation is the attachment of monosaccharides to the hydroxyl groups of amino acids, mostly serine and threonine, and is found in eukaryotes, archaea and bacteria. O-glycans exhibit diverse types of modifications where the innermost monosaccharide is N-acetylgalactosamine (map00512), mannose in mammals (map00515), and others (this map) including N-acetylglucosamine, fucose, glucose, galactose, mannose in yeast and arabinose in plants.

Reactions:
  UDP-alpha-D-galactose + Procollagen 5-hydroxy-L-lysine <=> UDP + 5-(D-Galactosyloxy)-L-lysine-procollagen (R03380, EC 2.4.1.50). Catalysed by collagen beta-1,O-galactosyltransferase: colgalt1a (111227055), 111229034, 111229282, colgalt2b (111232220), cercam (111238760); lysyl hydroxylase/galactosyltransferase/glucosyltransferase: plod3 (111239991).
  UDP-glucose + 5-(D-Galactosyloxy)-L-lysine-procollagen <=> UDP + 1,2-D-Glucosyl-5-D-(galactosyloxy)-L-lysine-procollagen (R04491, EC 2.4.1.66). Catalysed by lysyl hydroxylase/galactosyltransferase/glucosyltransferase: plod3.
  UDP-N-acetyl-D-galactosamine + [Protein]-L-serine <=> UDP + Tn antigen (R05907, EC 2.4.1.41). Catalysed by polypeptide N-acetylgalactosaminyltransferase: galnt17 (111216906), 111217271, galnt3 (111218312), galnt13 (111218549), galnt5 (111218843), galnt2 (111218963), galnt6 (111219065), 111219215, 111221329, 111222513, galnt4 (111223003), galnt12 (111223208), galnt15 (111223300), 111224898, 111225169, 111225246, galnt16 (111226026), galnt9 (111228235), galnt7 (111230478), galnt14 (111231678), galnt18b (111236570), galnt1 (111236776), galnt11 (111236870).
  UDP-D-galactose + Tn antigen <=> UDP + Thomsen-Friedenreich antigen (R05908, EC 2.4.1.122). Catalysed by glycoprotein-N-acetylgalactosamine 3-beta-galactosyltransferase: c1galt1la (111219067), c1galt1a (111220839), c1galt1lb (111221437); C1GALT1-specific chaperone 1: c1galt1c1 (111232603).
  Dolichyl phosphate D-mannose + [Protein]-L-serine <=> Dolichyl phosphate + G13027 (R07620, EC 2.4.1.109). Catalysed by dolichyl-phosphate-mannose-protein mannosyltransferase: pomt2 (111225625), pomt1 (111237441).
  UDP-D-xylose + G13051 <=> UDP + G03532 (R09290, EC 2.4.2.42). Catalysed by UDP-D-xylose:beta-D-glucoside alpha-1,3-D-xylosyltransferase: gxylt2 (111221759), gxylt1b (111224822), 111229666.
  GDP-L-fucose + [Protein]-L-serine <=> GDP + G13052 (R09295, EC 2.4.1.221). Catalysed by peptide-O-fucosyltransferase: pofut2 (111218475), pofut1 (111236989).
  UDP-N-acetyl-D-glucosamine + G13052 <=> UDP + G13053 (R09296, EC 2.4.1.222). Catalysed by fringe: 111216706, lfng (111217747), mfng (111235903), rfng (111237097).
  CMP-N-acetylneuraminate + G13054 <=> CMP + G05914 (R09297, EC 2.4.3.6). Catalysed by N-acetyllactosaminide alpha-2,3-sialyltransferase (sialyltransferase 6): st3gal3b (111229061), 111231853.
  CMP-N-acetylneuraminate + G13054 <=> CMP + G10982 (R09298, EC 2.4.3.1). Catalysed by beta-galactoside alpha-2,6-sialyltransferase (sialyltransferase 1): st6gal1 (111221384); beta-galactoside alpha-2,6-sialyltransferase (sialyltransferase 2): st6gal2a (111218195).
  UDP-D-galactose + G13053 <=> UDP + G13054 (R09299, EC 2.4.1.-). Catalysed by beta-1,4-galactosyltransferase 1: b4galt1l (111233512), 111237265; beta-1,4-galactosyltransferase 2: b4galt2 (111230961); beta-1,4-galactosyltransferase 3: 111219126, b4galt3 (111219224), si:dkey-199f5.8 (111235761).
  UDP-N-acetyl-D-glucosamine + [Protein]-L-serine <=> UDP + G12573 (R09304, EC 2.4.1.255). Catalysed by protein O-GlcNAc transferase: ogt.1 (111226555); EGF domain-specific O-GlcNAc transferase: eogt (111221765).
  UDP-D-glucose + [Protein]-L-serine <=> UDP + G13051 (R09315, EC 2.4.1.376). Catalysed by EGF-domain serine glucosyl/xylosyltransferase: poglut1 (111222664).
  UDP-D-glucose + G13052 <=> UDP + G10981 (R09316, EC 2.4.1.-). Catalysed by UDP-glucose:O-linked fucose beta-1,3-glucosyltransferase: b3glctb (111217129), b3glcta (111224418).
  UDP-D-xylose + G03532 <=> UDP + G10913 (R12637, EC 2.4.2.62). Catalysed by xylosyl alpha-1,3-xylosyltransferase: xxylt1 (111217564).

Other genes on the map:
  pofut4 (111226738): alpha-(1,3)-fucosyltransferase 11 [K11257; EC 2.4.1.221]
